AGORA2 Clostridiales incertae sedis nov ERR2221283: Glycerophospholipid metabolism
Organism: Clostridiales incertae sedis nov ERR2221283
91 reactions and 20 genes.

1. 1-tetradecanoyl-sn-glycerol 3-phosphate O-acyltransferase (n-C14:0) (AGPAT140), EC 2.3.1.51
   1-tetradecanoyl-sn-glycerol 3-phosphate + Myristoyl-ACP (n-C14:0ACP) → acyl carrier protein + 1,2-ditetradecanoyl-sn-glycerol 3-phosphate  (cytosol)
   Genes: Clostridiales_incertae_sedis_nov_ERR2221283.RAST.CDS.869 or Clostridiales_incertae_sedis_nov_ERR2221283.RAST.CDS.3128

2. CDP-diacylglycerol synthetase (n-C14:0) (DASYN140), EC 2.7.7.41
   CTP + H+ + 1,2-ditetradecanoyl-sn-glycerol 3-phosphate → CDP-1,2-ditetradecanoylglycerol + Diphosphate  (cytosol)
   Genes: Clostridiales_incertae_sedis_nov_ERR2221283.RAST.CDS.3629

3. Phosphatidylglycerol synthase (n-C14:0) (PGSA140), EC 2.7.8.5
   CDP-1,2-ditetradecanoylglycerol + Glycerol 3-phosphate → CMP + H+ + Phosphatidylglycerophosphate (ditetradecanoyl, n-C14:0)  (cytosol)
   Genes: Clostridiales_incertae_sedis_nov_ERR2221283.RAST.CDS.3790

4. 1-octadec-7-enoyl-sn-glycerol 3-phosphate O-acyltransferase (n-C18:1) (AGPAT181), EC 2.3.1.51
   1-octadec-11-enoyl-sn-glycerol 3-phosphate + cis-octadec-11-enoyl-[acyl-carrier protein] (n-C18:1) → acyl carrier protein + 1,2-dioctadec-11-enoyl-sn-glycerol 3-phosphate  (cytosol)
   Genes: Clostridiales_incertae_sedis_nov_ERR2221283.RAST.CDS.3128 or Clostridiales_incertae_sedis_nov_ERR2221283.RAST.CDS.869

5. CDP-diacylglycerol synthetase (n-C18:1) (DASYN181), EC 2.7.7.41
   CTP + H+ + 1,2-dioctadec-11-enoyl-sn-glycerol 3-phosphate → CDP-1,2-dioctadec-11-enoylglycerol + Diphosphate  (cytosol)
   Genes: Clostridiales_incertae_sedis_nov_ERR2221283.RAST.CDS.3629

6. Phosphatidylglycerol synthase (n-C18:1) (PGSA181), EC 2.7.8.5
   CDP-1,2-dioctadec-11-enoylglycerol + Glycerol 3-phosphate → CMP + H+ + Phosphatidylglycerophosphate (dioctadec-11-enoyl, n-C18:1)  (cytosol)
   Genes: Clostridiales_incertae_sedis_nov_ERR2221283.RAST.CDS.3790

7. anteisoheptadecanoyl-UDP-glucosyltransferase (monoglucosyl) (AIHDUDPMG)
   1,2-Dianteisoheptadecanoyl-sn-glycerol + UDPglucose ⇌ H+ + Monoglucosyl-1,2 dianteisoheptadecanoylglycerol + UDP  (cytosol)
   Genes: Clostridiales_incertae_sedis_nov_ERR2221283.RAST.CDS.2040

8. anteisoheptadecanoyl-UDP-glucosyltransferase (diglucosyl) (AIHDUPDG)
   Monoglucosyl-1,2 dianteisoheptadecanoylglycerol + UDPglucose ⇌ Diglucosyl-1,2 dianteisoheptadecanoylglycerol + H+ + UDP  (cytosol)
   Genes: Clostridiales_incertae_sedis_nov_ERR2221283.RAST.CDS.2040

9. anteisopentadecanoyl-UDP-glucosyltransferase (monoglucosyl) (AIPDUDPMG)
   1,2-Dianteisopentadecanoyl-sn-glycerol + UDPglucose ⇌ H+ + Monoglucosyl-1,2 dianteisopentadecanoylglycerol + UDP  (cytosol)
   Genes: Clostridiales_incertae_sedis_nov_ERR2221283.RAST.CDS.2040

10. anteisopentadecanoyl-UDP-glucosyltransferase (diglucosyl) (AIPDUDPG)
   Monoglucosyl-1,2 dianteisopentadecanoylglycerol + UDPglucose ⇌ Diglucosyl-1,2 dianteisopentadecanoylglycerol + H+ + UDP  (cytosol)
   Genes: Clostridiales_incertae_sedis_nov_ERR2221283.RAST.CDS.2040

11. diacylglycerol kinase (n-C18:0) (DAGK180), EC 2.7.1.107
   1,2-Diacyl-sn-glycerol (dioctadecanoyl, n-C18:0) + ATP → ADP + H+ + 1,2-dioctadecanoyl-sn-glycerol 3-phosphate  (cytosol)

12. CDP-diacylglycerol synthetase (n-C18:0) (DASYN180), EC 2.7.7.41
   CTP + H+ + 1,2-dioctadecanoyl-sn-glycerol 3-phosphate → CDP-1,2-dioctadecanoylglycerol + Diphosphate  (cytosol)
   Genes: Clostridiales_incertae_sedis_nov_ERR2221283.RAST.CDS.3629

13. Phosphatidylglycerol synthase (n-C18:0) (PGSA180), EC 2.7.8.5
   CDP-1,2-dioctadecanoylglycerol + Glycerol 3-phosphate → CMP + H+ + Phosphatidylglycerophosphate (dioctadecanoyl, n-C18:0)  (cytosol)
   Genes: Clostridiales_incertae_sedis_nov_ERR2221283.RAST.CDS.3790

14. phosphatidylglycerol phosphate phosphatase (n-C18:0) (PGPP180), EC 3.1.3.27
   H2O + Phosphatidylglycerophosphate (dioctadecanoyl, n-C18:0) → Phosphatidylglycerol (dioctadecanoyl, n-C18:0) + phosphate  (cytosol)

15. stearoyl-cardiolipin synthase (CLPNS180), EC 2.7.8.-
   2 Phosphatidylglycerol (dioctadecanoyl, n-C18:0) ⇌ cardiolipin (tetraoctadecanoyl, n-C18:0) + Glycerol  (cytosol)

16. Glycerol Kinase (GLYK), EC 2.7.1.30
   ATP + Glycerol → ADP + Glycerol 3-phosphate + H+  (cytosol)
   Genes: Clostridiales_incertae_sedis_nov_ERR2221283.RAST.CDS.3535 or Clostridiales_incertae_sedis_nov_ERR2221283.RAST.CDS.3223

17. glycerol-3-phosphate acyltransferase (C12:0) (G3PAT120), EC 2.3.1.15
   Dodecanoyl-ACP (n-C12:0ACP) + Glycerol 3-phosphate → 1-acyl-sn-glycerol 3-phosphate(2-) + acyl carrier protein  (cytosol)
   Genes: Clostridiales_incertae_sedis_nov_ERR2221283.RAST.CDS.802 or Clostridiales_incertae_sedis_nov_ERR2221283.RAST.CDS.559

18. Lysophospholipase L1 (2-acylglycerophosphotidate, n-C12:0) (LPLIPAL1A120), EC 3.1.1.5
   1-acyl-sn-glycerol 3-phosphate(2-) + H2O → laurate + Glycerol 3-phosphate + H+  (cytosol)
   Genes: Clostridiales_incertae_sedis_nov_ERR2221283.RAST.CDS.2344

19. glycerol-3-phosphate acyltransferase (C14:1) (G3PAT141), EC 2.3.1.15
   Glycerol 3-phosphate + cis-tetradec-7-enoyl-[acyl-carrier protein] (n-C14:1) → 1-tetradec-7-enoyl-sn-glycerol 3-phosphate + acyl carrier protein  (cytosol)
   Genes: Clostridiales_incertae_sedis_nov_ERR2221283.RAST.CDS.559 or Clostridiales_incertae_sedis_nov_ERR2221283.RAST.CDS.802

20. Lysophospholipase L1 (2-acylglycerophosphotidate, n-C14:1) (LPLIPAL1A141), EC 3.1.1.5
   1-tetradec-7-enoyl-sn-glycerol 3-phosphate + H2O → Glycerol 3-phosphate + H+ + tetradecenoate (n-C14:1)  (cytosol)
   Genes: Clostridiales_incertae_sedis_nov_ERR2221283.RAST.CDS.2344

21. glycerol-3-phosphate acyltransferase (C16:0) (G3PAT160), EC 2.3.1.15
   Glycerol 3-phosphate + Palmitoyl-ACP (n-C16:0ACP) → 1-hexadecanoyl-sn-glycerol 3-phosphate + acyl carrier protein  (cytosol)
   Genes: Clostridiales_incertae_sedis_nov_ERR2221283.RAST.CDS.802 or Clostridiales_incertae_sedis_nov_ERR2221283.RAST.CDS.559

22. Lysophospholipase L1 (2-acylglycerophosphotidate, n-C16:0) (LPLIPAL1A160), EC 3.1.1.5
   1-hexadecanoyl-sn-glycerol 3-phosphate + H2O → Glycerol 3-phosphate + H+ + Hexadecanoate (n-C16:0)  (cytosol)
   Genes: Clostridiales_incertae_sedis_nov_ERR2221283.RAST.CDS.2344

23. glycerol-3-phosphate cytidylyltransferase (G3PCT), EC 2.7.7.39
   CTP + Glycerol 3-phosphate + H+ → CDPglycerol + Diphosphate  (cytosol)

24. Glycerol-3-Phosphate Dehydrogenase (NAD) (G3PD1), EC 1.1.1.94
   Glycerol 3-phosphate + NAD+ ⇌ Dihydroxyacetone phosphate + H+ + NADH  (cytosol)
   Genes: Clostridiales_incertae_sedis_nov_ERR2221283.RAST.CDS.1513

25. glycerol-3-phosphate dehydrogenase (NADP) (G3PD2), EC 1.1.1.94
   Glycerol 3-phosphate + NADP+ → Dihydroxyacetone phosphate + H+ + NADPH  (cytosol)
   Genes: Clostridiales_incertae_sedis_nov_ERR2221283.RAST.CDS.1513

26. Phosphatidylglycerol synthase (n-C12:0) (PGSA120), EC 2.7.8.5
   CDP-1,2-didodecanoylglycerol + Glycerol 3-phosphate → CMP + H+ + Phosphatidylglycerophosphate (didodecanoyl, n-C12:0)  (cytosol)
   Genes: Clostridiales_incertae_sedis_nov_ERR2221283.RAST.CDS.3790

27. Phosphatidylglycerol synthase (n-C14:1) (PGSA141), EC 2.7.8.5
   CDP-1,2-ditetradec-7-enoylglycerol + Glycerol 3-phosphate → CMP + H+ + Phosphatidylglycerophosphate (ditetradec-7-enoyl, n-C14:1)  (cytosol)
   Genes: Clostridiales_incertae_sedis_nov_ERR2221283.RAST.CDS.3790

28. Phosphatidylglycerol synthase (n-C16:0) (PGSA160), EC 2.7.8.5
   CDP-1,2-dihexadecanoylglycerol + Glycerol 3-phosphate → CMP + H+ + Phosphatidylglycerophosphate (dihexadecanoyl, n-C16:0)  (cytosol)
   Genes: Clostridiales_incertae_sedis_nov_ERR2221283.RAST.CDS.3790

29. Phosphatidylglycerol synthase (n-C16:1) (PGSA161), EC 2.7.8.5
   CDP-1,2-dihexadec-9-enoylglycerol + Glycerol 3-phosphate → CMP + H+ + Phosphatidylglycerophosphate (dihexadec-9-enoyl, n-C16:1)  (cytosol)
   Genes: Clostridiales_incertae_sedis_nov_ERR2221283.RAST.CDS.3790

30. anteisopentadecanoyl-CDPdiacylglycerolsn-glycerol-3-phosphate 3-phosphatidyltransferase (PGSAAI15), EC 2.7.8.5
   CDP-1,2-dianteisopentadecanoylglycerol (12-methyl-tetradecanoyl, anteiso-C15) + Glycerol 3-phosphate → CMP + H+ + Phosphatidylglycerophosphate (12-methyl-tetradecanoyl, anteiso-C15)  (cytosol)
   Genes: Clostridiales_incertae_sedis_nov_ERR2221283.RAST.CDS.3790

31. anteisoheptadecanoyl-CDPdiacylglycerolsn-glycerol-3-phosphate 3-phosphatidyltransferase (PGSAAI17), EC 2.7.8.5
   CDP-1,2-dianteisoheptadecanoylglycerol (14-methyl-hexadecanoyl, anteiso-C17) + Glycerol 3-phosphate → CMP + H+ + Phosphatidylglycerophosphate (14-methyl-hexadecanoyl, anteiso-C17)  (cytosol)
   Genes: Clostridiales_incertae_sedis_nov_ERR2221283.RAST.CDS.3790

32. isotetradecanoyl-CDPdiacylglycerolsn-glycerol-3-phosphate 3-phosphatidyltransferase (PGSAI14), EC 2.7.8.5
   CDP-1,2-diisotetradecanoylglycerol (12-methyl-tridecanoyl, iso-C14) + Glycerol 3-phosphate → CMP + H+ + Phosphatidylglycerophosphate (12-methyltridecanoyl, iso-C14)  (cytosol)
   Genes: Clostridiales_incertae_sedis_nov_ERR2221283.RAST.CDS.3790

33. isopentadecanoyl-CDPdiacylglycerolsn-glycerol-3-phosphate 3-phosphatidyltransferase (PGSAI15), EC 2.7.8.5
   CDP-1,2-diisopentadecanoylglycerol (13-methyl-tetradecanoyl, iso-C15) + Glycerol 3-phosphate → CMP + H+ + Phosphatidylglycerophosphate (13-methyltetradecanoyl, iso-C15)  (cytosol)
   Genes: Clostridiales_incertae_sedis_nov_ERR2221283.RAST.CDS.3790

34. isohexadecanoyl-CDPdiacylglycerolsn-glycerol-3-phosphate 3-phosphatidyltransferase (PGSAI16), EC 2.7.8.5
   CDP-1,2-diisohexadecanoylglycerol (14-methyl-pentadecanoyl, iso-C16) + Glycerol 3-phosphate → CMP + H+ + Phosphatidylglycerophosphate (14-methylpentadecanoyl, iso-C16)  (cytosol)
   Genes: Clostridiales_incertae_sedis_nov_ERR2221283.RAST.CDS.3790

35. isoheptadecanoyl-CDPdiacylglycerolsn-glycerol-3-phosphate 3-phosphatidyltransferase (PGSAI17), EC 2.7.8.5
   CDP-1,2-diisoheptadecanoylglycerol (15-methyl-hexadecanoyl, iso-C17) + Glycerol 3-phosphate → CMP + H+ + Phosphatidylglycerophosphate (15-methyl-hexadecanoyl, iso-C17)  (cytosol)
   Genes: Clostridiales_incertae_sedis_nov_ERR2221283.RAST.CDS.3790

36. Phosphatidylserine syntase (n-C18:0) (PSSA180), EC 2.7.8.8
   CDP-1,2-dioctadecanoylglycerol + L-serine → CMP + H+ + phosphatidylserine (dioctadecanoyl, n-C18:0)  (cytosol)

37. Phosphatidylserine decarboxylase (n-C18:0) (PSD180), EC 4.1.1.65
   H+ + phosphatidylserine (dioctadecanoyl, n-C18:0) → CO2 + phosphatidylethanolamine (dioctadecanoyl, n-C18:0)  (cytosol)

38. CDP-diacylglycerol synthetase (n-C12:0) (DASYN120), EC 2.7.7.41
   CTP + H+ + 1,2-didodecanoyl-sn-glycerol 3-phosphate → CDP-1,2-didodecanoylglycerol + Diphosphate  (cytosol)
   Genes: Clostridiales_incertae_sedis_nov_ERR2221283.RAST.CDS.3629

39. CDP-diacylglycerol synthetase (n-C14:1) (DASYN141), EC 2.7.7.41
   CTP + H+ + 1,2-ditetradec-7-enoyl-sn-glycerol 3-phosphate → CDP-1,2-ditetradec-7-enoylglycerol + Diphosphate  (cytosol)
   Genes: Clostridiales_incertae_sedis_nov_ERR2221283.RAST.CDS.3629

40. CDP-diacylglycerol synthetase (n-C16:0) (DASYN160), EC 2.7.7.41
   CTP + H+ + 1,2-dihexadecanoyl-sn-glycerol 3-phosphate → CDP-1,2-dihexadecanoylglycerol + Diphosphate  (cytosol)
   Genes: Clostridiales_incertae_sedis_nov_ERR2221283.RAST.CDS.3629

41. CDP-diacylglycerol synthetase (n-C16:1) (DASYN161), EC 2.7.7.41
   CTP + H+ + 1,2-dihexadec-9-enoyl-sn-glycerol 3-phosphate → CDP-1,2-dihexadec-9-enoylglycerol + Diphosphate  (cytosol)
   Genes: Clostridiales_incertae_sedis_nov_ERR2221283.RAST.CDS.3629

42. anteisopentadecanoyl-phosphatidate cytidylyltransferase (DASYNAI15), EC 2.7.7.41
   CTP + H+ + 1,2-dianteisopentadecanoyl-sn-glycerol 3-phosphate (12-methyl-tetradecanoyl, anteiso-C15) → CDP-1,2-dianteisopentadecanoylglycerol (12-methyl-tetradecanoyl, anteiso-C15) + Diphosphate  (cytosol)
   Genes: Clostridiales_incertae_sedis_nov_ERR2221283.RAST.CDS.3629

43. anteisoheptadecanoyl-phosphatidate cytidylyltransferase (DASYNAI17), EC 2.7.7.41
   CTP + H+ + 1,2-dianteisoheptadecanoyl-sn-glycerol 3-phosphate (14-methyl-hexadecanoyl, anteiso-C17) → CDP-1,2-dianteisoheptadecanoylglycerol (14-methyl-hexadecanoyl, anteiso-C17) + Diphosphate  (cytosol)
   Genes: Clostridiales_incertae_sedis_nov_ERR2221283.RAST.CDS.3629

44. isotetradecanoyl-phosphatidate cytidylyltransferase (DASYNI14), EC 2.7.7.41
   CTP + H+ + 1,2-diisotetradecanoyl-sn-glycerol 3-phosphate (12-methyl-tridecanoyl, iso-C14) → CDP-1,2-diisotetradecanoylglycerol (12-methyl-tridecanoyl, iso-C14) + Diphosphate  (cytosol)
   Genes: Clostridiales_incertae_sedis_nov_ERR2221283.RAST.CDS.3629

45. isopentadecanoyl-phosphatidate cytidylyltransferase (DASYNI15), EC 2.7.7.41
   CTP + H+ + 1,2-diisopentadecanoyl-sn-glycerol 3-phosphate (13-methyl-tetradecanoyl, iso-C15) → CDP-1,2-diisopentadecanoylglycerol (13-methyl-tetradecanoyl, iso-C15) + Diphosphate  (cytosol)
   Genes: Clostridiales_incertae_sedis_nov_ERR2221283.RAST.CDS.3629

46. isohexadecanoyl-phosphatidate cytidylyltransferase (DASYNI16), EC 2.7.7.41
   CTP + H+ + 1,2-diisohexadecanoyl-sn-glycerol 3-phosphate (14-methyl-pentadecanoyl, iso-C16) → CDP-1,2-diisohexadecanoylglycerol (14-methyl-pentadecanoyl, iso-C16) + Diphosphate  (cytosol)
   Genes: Clostridiales_incertae_sedis_nov_ERR2221283.RAST.CDS.3629

47. isoheptadecanoyl-phosphatidate cytidylyltransferase (DASYNI17), EC 2.7.7.41
   CTP + H+ + 1,2-diisoheptadecanoyl-sn-glycerol 3-phosphate (15-methyl-hexadecanoyl, iso-C17) → CDP-1,2-diisoheptadecanoylglycerol (15-methyl-hexadecanoyl, iso-C17) + Diphosphate  (cytosol)
   Genes: Clostridiales_incertae_sedis_nov_ERR2221283.RAST.CDS.3629

48. dihydroxyacetone kinase (DHAK), EC 2.7.1.29
   ATP + glycerone → ADP + Dihydroxyacetone phosphate + H+  (cytosol)
   Genes: Clostridiales_incertae_sedis_nov_ERR2221283.RAST.CDS.1508 or Clostridiales_incertae_sedis_nov_ERR2221283.RAST.CDS.1509

49. Glycerophosphodiester Phosphodiesterase (Glycerophosphocholine) (GPDDA1), EC 3.1.4.2, 3.1.4.46
   sn-Glycero-3-phosphocholine + H2O → Choline + Glycerol 3-phosphate + H+  (cytosol)
   Genes: Clostridiales_incertae_sedis_nov_ERR2221283.RAST.CDS.741 or Clostridiales_incertae_sedis_nov_ERR2221283.RAST.CDS.1850 or Clostridiales_incertae_sedis_nov_ERR2221283.RAST.CDS.2070 or Clostridiales_incertae_sedis_nov_ERR2221283.RAST.CDS.2934

50. Glycerophosphodiester phosphodiesterase (Glycerophosphoserine) (GPDDA3), EC 3.1.4.46
   Glycerophosphoserine + H2O → Glycerol 3-phosphate + H+ + L-serine  (cytosol)
   Genes: Clostridiales_incertae_sedis_nov_ERR2221283.RAST.CDS.741 or Clostridiales_incertae_sedis_nov_ERR2221283.RAST.CDS.1850 or Clostridiales_incertae_sedis_nov_ERR2221283.RAST.CDS.2070 or Clostridiales_incertae_sedis_nov_ERR2221283.RAST.CDS.2934

51. Lysophospholipase L1 (2-acylglycerophosphotidate, n-C14:0) (LPLIPAL1A140), EC 3.1.1.5
   1-tetradecanoyl-sn-glycerol 3-phosphate + H2O → Glycerol 3-phosphate + H+ + tetradecanoate (n-C14:0)  (cytosol)
   Genes: Clostridiales_incertae_sedis_nov_ERR2221283.RAST.CDS.2344

52. Lysophospholipase L1 (2-acylglycerophosphotidate, n-C16:1) (LPLIPAL1A161), EC 3.1.1.5
   1-hexadec-9-enoyl-sn-glycerol 3-phosphate + H2O → Glycerol 3-phosphate + H+ + Hexadecenoate (n-C16:1)  (cytosol)
   Genes: Clostridiales_incertae_sedis_nov_ERR2221283.RAST.CDS.2344

53. Lysophospholipase L1 (2-acylglycerophosphotidate, n-C18:0) (LPLIPAL1A180), EC 3.1.1.5
   1-octadecanoyl-sn-glycerol 3-phosphate + H2O → Glycerol 3-phosphate + H+ + octadecanoate (n-C18:0)  (cytosol)
   Genes: Clostridiales_incertae_sedis_nov_ERR2221283.RAST.CDS.2344

54. Lysophospholipase L1 (2-acylglycerophosphotidate, n-C18:1) (LPLIPAL1A181), EC 3.1.1.5
   1-octadec-11-enoyl-sn-glycerol 3-phosphate + H2O → Glycerol 3-phosphate + H+ + octadecenoate (n-C18:1)  (cytosol)
   Genes: Clostridiales_incertae_sedis_nov_ERR2221283.RAST.CDS.2344

55. Lysophospholipase L1 (2-acylglycerophosphoethanolamine, n-C12:0) (LPLIPAL1E120), EC 3.1.1.5
   1-Acyl-sn-glycero-3-phosphoethanolamine (n-C12:0) + H2O → laurate + sn-Glycero-3-phosphoethanolamine + H+  (cytosol)
   Genes: Clostridiales_incertae_sedis_nov_ERR2221283.RAST.CDS.2344

56. Glycerophosphodiester phosphodiesterase (Glycerophosphoethanolamine) (GPDDA2), EC 3.1.4.46
   sn-Glycero-3-phosphoethanolamine + H2O → Ethanolamine + Glycerol 3-phosphate + H+  (cytosol)
   Genes: Clostridiales_incertae_sedis_nov_ERR2221283.RAST.CDS.741 or Clostridiales_incertae_sedis_nov_ERR2221283.RAST.CDS.2934 or Clostridiales_incertae_sedis_nov_ERR2221283.RAST.CDS.1850 or Clostridiales_incertae_sedis_nov_ERR2221283.RAST.CDS.2070

57. Lysophospholipase L1 (2-acylglycerophosphoethanolamine, n-C14:0) (LPLIPAL1E140), EC 3.1.1.5
   1-Acyl-sn-glycero-3-phosphoethanolamine (n-C14:0) + H2O → sn-Glycero-3-phosphoethanolamine + H+ + tetradecanoate (n-C14:0)  (cytosol)
   Genes: Clostridiales_incertae_sedis_nov_ERR2221283.RAST.CDS.2344

58. Lysophospholipase L1 (2-acylglycerophosphoethanolamine, n-C14:1) (LPLIPAL1E141), EC 3.1.1.5
   1-Acyl-sn-glycero-3-phosphoethanolamine (n-C14:1) + H2O → sn-Glycero-3-phosphoethanolamine + H+ + tetradecenoate (n-C14:1)  (cytosol)
   Genes: Clostridiales_incertae_sedis_nov_ERR2221283.RAST.CDS.2344

59. Lysophospholipase L1 (2-acylglycerophosphoethanolamine, n-C16:0) (LPLIPAL1E160), EC 3.1.1.5
   1-Acyl-sn-glycero-3-phosphoethanolamine (n-C16:0) + H2O → sn-Glycero-3-phosphoethanolamine + H+ + Hexadecanoate (n-C16:0)  (cytosol)
   Genes: Clostridiales_incertae_sedis_nov_ERR2221283.RAST.CDS.2344

60. Lysophospholipase L1 (2-acylglycerophosphoethanolamine, n-C16:1) (LPLIPAL1E161), EC 3.1.1.5
   1-Acyl-sn-glycero-3-phosphoethanolamine (n-C16:1) + H2O → sn-Glycero-3-phosphoethanolamine + H+ + Hexadecenoate (n-C16:1)  (cytosol)
   Genes: Clostridiales_incertae_sedis_nov_ERR2221283.RAST.CDS.2344

61. Lysophospholipase L1 (2-acylglycerophosphoglycerol, n-C12:0) (LPLIPAL1G120), EC 3.1.1.5
   1-Acyl-sn-glycero-3-phosphoglycerol (n-C12:0) + H2O → laurate + Glycerophosphoglycerol + H+  (cytosol)
   Genes: Clostridiales_incertae_sedis_nov_ERR2221283.RAST.CDS.2344

62. Glycerophosphodiester phosphodiesterase (Glycerophosphoglycerol) (GPDDA4), EC 3.1.4.46
   Glycerophosphoglycerol + H2O → Glycerol 3-phosphate + Glycerol + H+  (cytosol)
   Genes: Clostridiales_incertae_sedis_nov_ERR2221283.RAST.CDS.2934 or Clostridiales_incertae_sedis_nov_ERR2221283.RAST.CDS.2070 or Clostridiales_incertae_sedis_nov_ERR2221283.RAST.CDS.1850 or Clostridiales_incertae_sedis_nov_ERR2221283.RAST.CDS.741

63. Lysophospholipase L1 (2-acylglycerophosphoglycerol, n-C14:0) (LPLIPAL1G140), EC 3.1.1.5
   1-Acyl-sn-glycero-3-phosphoglycerol (n-C14:0) + H2O → Glycerophosphoglycerol + H+ + tetradecanoate (n-C14:0)  (cytosol)
   Genes: Clostridiales_incertae_sedis_nov_ERR2221283.RAST.CDS.2344

64. Lysophospholipase L1 (2-acylglycerophosphoglycerol, n-C14:1) (LPLIPAL1G141), EC 3.1.1.5
   1-Acyl-sn-glycero-3-phosphoglycerol (n-C14:1) + H2O → Glycerophosphoglycerol + H+ + tetradecenoate (n-C14:1)  (cytosol)
   Genes: Clostridiales_incertae_sedis_nov_ERR2221283.RAST.CDS.2344

65. Lysophospholipase L1 (2-acylglycerophosphoglycerol, n-C16:0) (LPLIPAL1G160), EC 3.1.1.5
   1-Acyl-sn-glycero-3-phosphoglycerol (n-C16:0) + H2O → Glycerophosphoglycerol + H+ + Hexadecanoate (n-C16:0)  (cytosol)
   Genes: Clostridiales_incertae_sedis_nov_ERR2221283.RAST.CDS.2344

66. Lysophospholipase L1 (2-acylglycerophosphoglycerol, n-C16:1) (LPLIPAL1G161), EC 3.1.1.5
   1-Acyl-sn-glycero-3-phosphoglycerol (n-C16:1) + H2O → Glycerophosphoglycerol + H+ + Hexadecenoate (n-C16:1)  (cytosol)
   Genes: Clostridiales_incertae_sedis_nov_ERR2221283.RAST.CDS.2344

67. Lysophospholipase L1 (2-acylglycerophosphoglycerol, n-C18:0) (LPLIPAL1G180), EC 3.1.1.5
   1-Acyl-sn-glycero-3-phosphoglycerol (n-C18:0) + H2O → Glycerophosphoglycerol + H+ + octadecanoate (n-C18:0)  (cytosol)
   Genes: Clostridiales_incertae_sedis_nov_ERR2221283.RAST.CDS.2344

68. Lysophospholipase L1 (2-acylglycerophosphoglycerol, n-C18:1) (LPLIPAL1G181), EC 3.1.1.5
   1-Acyl-sn-glycero-3-phosphoglycerol (n-C18:1) + H2O → Glycerophosphoglycerol + H+ + octadecenoate (n-C18:1)  (cytosol)
   Genes: Clostridiales_incertae_sedis_nov_ERR2221283.RAST.CDS.2344

69. Lysophospholipase L2 (2-acylglycerophosphotidate, n-C12:0) (LPLIPAL2A120), EC 3.1.1.5
   2-dodecanoyl-sn-glycerol 3-phosphate + H2O → laurate + Glycerol 3-phosphate + 2 H+  (cytosol)
   Genes: Clostridiales_incertae_sedis_nov_ERR2221283.RAST.CDS.2344

70. Lysophospholipase L2 (2-acylglycerophosphotidate, n-C14:0) (LPLIPAL2A140), EC 3.1.1.5
   2-tetradecanoyl-sn-glycerol 3-phosphate + H2O → Glycerol 3-phosphate + 2 H+ + tetradecanoate (n-C14:0)  (cytosol)
   Genes: Clostridiales_incertae_sedis_nov_ERR2221283.RAST.CDS.2344

71. Lysophospholipase L2 (2-acylglycerophosphotidate, n-C14:1) (LPLIPAL2A141), EC 3.1.1.5
   2-tetradec-7-enoyl-sn-glycerol 3-phosphate + H2O → Glycerol 3-phosphate + 2 H+ + tetradecenoate (n-C14:1)  (cytosol)
   Genes: Clostridiales_incertae_sedis_nov_ERR2221283.RAST.CDS.2344

72. Lysophospholipase L2 (2-acylglycerophosphotidate, n-C16:0) (LPLIPAL2A160), EC 3.1.1.5
   2-hexadecanoyl-sn-glycerol 3-phosphate + H2O → Glycerol 3-phosphate + 2 H+ + Hexadecanoate (n-C16:0)  (cytosol)
   Genes: Clostridiales_incertae_sedis_nov_ERR2221283.RAST.CDS.2344

73. Lysophospholipase L2 (2-acylglycerophosphotidate, n-C16:1) (LPLIPAL2A161), EC 3.1.1.5
   2-hexadec-9-enoyl-sn-glycerol 3-phosphate + H2O → Glycerol 3-phosphate + 2 H+ + Hexadecenoate (n-C16:1)  (cytosol)
   Genes: Clostridiales_incertae_sedis_nov_ERR2221283.RAST.CDS.2344

74. Lysophospholipase L2 (2-acylglycerophosphotidate, n-C18:0) (LPLIPAL2A180), EC 3.1.1.5
   2-octadecanoyl-sn-glycerol 3-phosphate + H2O → Glycerol 3-phosphate + 2 H+ + octadecanoate (n-C18:0)  (cytosol)
   Genes: Clostridiales_incertae_sedis_nov_ERR2221283.RAST.CDS.2344

75. Lysophospholipase L2 (2-acylglycerophosphotidate, n-C18:1) (LPLIPAL2A181), EC 3.1.1.5
   2-octadec-11-enoyl-sn-glycerol 3-phosphate + H2O → Glycerol 3-phosphate + 2 H+ + octadecenoate (n-C18:1)  (cytosol)
   Genes: Clostridiales_incertae_sedis_nov_ERR2221283.RAST.CDS.2344

76. Lysophospholipase L2 (2-acylglycerophosphoethanolamine, n-C12:0) (LPLIPAL2E120), EC 3.1.1.5
   2-Acyl-sn-glycero-3-phosphoethanolamine (n-C12:0) + H2O → laurate + sn-Glycero-3-phosphoethanolamine + H+  (cytosol)
   Genes: Clostridiales_incertae_sedis_nov_ERR2221283.RAST.CDS.2344

77. Lysophospholipase L2 (2-acylglycerophosphoethanolamine, n-C14:0) (LPLIPAL2E140), EC 3.1.1.5
   2-Acyl-sn-glycero-3-phosphoethanolamine (n-C14:0) + H2O → sn-Glycero-3-phosphoethanolamine + H+ + tetradecanoate (n-C14:0)  (cytosol)
   Genes: Clostridiales_incertae_sedis_nov_ERR2221283.RAST.CDS.2344

78. Lysophospholipase L2 (2-acylglycerophosphoethanolamine, n-C14:1) (LPLIPAL2E141), EC 3.1.1.5
   2-Acyl-sn-glycero-3-phosphoethanolamine (n-C14:1) + H2O → sn-Glycero-3-phosphoethanolamine + H+ + tetradecenoate (n-C14:1)  (cytosol)
   Genes: Clostridiales_incertae_sedis_nov_ERR2221283.RAST.CDS.2344

79. Lysophospholipase L2 (2-acylglycerophosphoethanolamine, n-C16:0) (LPLIPAL2E160), EC 3.1.1.5
   2-Acyl-sn-glycero-3-phosphoethanolamine (n-C16:0) + H2O → sn-Glycero-3-phosphoethanolamine + H+ + Hexadecanoate (n-C16:0)  (cytosol)
   Genes: Clostridiales_incertae_sedis_nov_ERR2221283.RAST.CDS.2344

80. Lysophospholipase L2 (2-acylglycerophosphoethanolamine, n-C16:1) (LPLIPAL2E161), EC 3.1.1.5
   2-Acyl-sn-glycero-3-phosphoethanolamine (n-C16:1) + H2O → sn-Glycero-3-phosphoethanolamine + H+ + Hexadecenoate (n-C16:1)  (cytosol)
   Genes: Clostridiales_incertae_sedis_nov_ERR2221283.RAST.CDS.2344

81. Lysophospholipase L2 (2-acylglycerophosphoethanolamine, n-C18:0) (LPLIPAL2E180), EC 3.1.1.5
   2-Acyl-sn-glycero-3-phosphoethanolamine (n-C18:0) + H2O → sn-Glycero-3-phosphoethanolamine + H+ + octadecanoate (n-C18:0)  (cytosol)
   Genes: Clostridiales_incertae_sedis_nov_ERR2221283.RAST.CDS.2344

82. Lysophospholipase L2 (2-acylglycerophosphoethanolamine, n-C18:1) (LPLIPAL2E181), EC 3.1.1.5
   2-Acyl-sn-glycero-3-phosphoethanolamine (n-C18:1) + H2O → sn-Glycero-3-phosphoethanolamine + H+ + octadecenoate (n-C18:1)  (cytosol)
   Genes: Clostridiales_incertae_sedis_nov_ERR2221283.RAST.CDS.2344

83. Lysophospholipase L2 (2-acylglycerophosphoglycerol, n-C12:0) (LPLIPAL2G120), EC 3.1.1.5
   2-Acyl-sn-glycero-3-phosphoglycerol (n-C12:0) + H2O → laurate + Glycerophosphoglycerol + H+  (cytosol)
   Genes: Clostridiales_incertae_sedis_nov_ERR2221283.RAST.CDS.2344

84. Lysophospholipase L2 (2-acylglycerophosphoglycerol, n-C14:0) (LPLIPAL2G140), EC 3.1.1.5
   2-Acyl-sn-glycero-3-phosphoglycerol (n-C14:0) + H2O → Glycerophosphoglycerol + H+ + tetradecanoate (n-C14:0)  (cytosol)
   Genes: Clostridiales_incertae_sedis_nov_ERR2221283.RAST.CDS.2344

85. Lysophospholipase L2 (2-acylglycerophosphoglycerol, n-C14:1) (LPLIPAL2G141), EC 3.1.1.5
   2-Acyl-sn-glycero-3-phosphoglycerol (n-C14:1) + H2O → Glycerophosphoglycerol + H+ + tetradecenoate (n-C14:1)  (cytosol)
   Genes: Clostridiales_incertae_sedis_nov_ERR2221283.RAST.CDS.2344

86. Lysophospholipase L2 (2-acylglycerophosphoglycerol, n-C16:0) (LPLIPAL2G160), EC 3.1.1.5
   2-Acyl-sn-glycero-3-phosphoglycerol (n-C16:0) + H2O → Glycerophosphoglycerol + H+ + Hexadecanoate (n-C16:0)  (cytosol)
   Genes: Clostridiales_incertae_sedis_nov_ERR2221283.RAST.CDS.2344

87. Lysophospholipase L2 (2-acylglycerophosphoglycerol, n-C16:1) (LPLIPAL2G161), EC 3.1.1.5
   2-Acyl-sn-glycero-3-phosphoglycerol (n-C16:1) + H2O → Glycerophosphoglycerol + H+ + Hexadecenoate (n-C16:1)  (cytosol)
   Genes: Clostridiales_incertae_sedis_nov_ERR2221283.RAST.CDS.2344

88. Lysophospholipase L2 (2-acylglycerophosphoglycerol, n-C18:0) (LPLIPAL2G180), EC 3.1.1.5
   2-Acyl-sn-glycero-3-phosphoglycerol (n-C18:0) + H2O → Glycerophosphoglycerol + H+ + octadecanoate (n-C18:0)  (cytosol)
   Genes: Clostridiales_incertae_sedis_nov_ERR2221283.RAST.CDS.2344

89. Lysophospholipase L2 (2-acylglycerophosphoglycerol, n-C18:1) (LPLIPAL2G181), EC 3.1.1.5
   2-Acyl-sn-glycero-3-phosphoglycerol (n-C18:1) + H2O → Glycerophosphoglycerol + H+ + octadecenoate (n-C18:1)  (cytosol)
   Genes: Clostridiales_incertae_sedis_nov_ERR2221283.RAST.CDS.2344

90. Malonyl-ACP synthase (MALACPS)
   Acetoacetyl-ACP + CO2 + CoA → Acetyl-CoA + H+ + Malonyl-[acyl-carrier protein]  (cytosol)
   Genes: Clostridiales_incertae_sedis_nov_ERR2221283.RAST.CDS.558

91. apolipoprotein N acyl transferase (APAT), EC 2.3.1.-
   Acetyl-CoA + H2O + 2,3,4,5-Tetrahydrodipicolinate ⇌ N Acetyl L 2 amino 6 oxopimelate + CoA  (cytosol)
   Genes: Clostridiales_incertae_sedis_nov_ERR2221283.RAST.CDS.3796 or Clostridiales_incertae_sedis_nov_ERR2221283.RAST.CDS.3208